Vitamin B6 metabolism in Helicobacter apodemus SCJK1
Subsystem of AGORA2 Helicobacter apodemus SCJK1, a genome-scale metabolic model of Helicobacter apodemus SCJK1, version 2.01. It holds 6 reactions and 6 genes.
Reactions are grouped by the subsystem they have in other AGORA2 strains.

1. Erythrose 4-phosphate dehydrogenase, EC 1.2.1.72
   D-Erythrose 4-phosphate + H2O + NAD+ ⇌ 4-Phospho-D-erythronate + 2 H+ + NADH  (cytoplasm)
   Genes: CDV25_RS01005 or CDV25_RS03965

2. pyridoxine 5-phosphate synthase, EC 2.6.99.2
   3-Amino-2-oxopropyl phosphate + 1-deoxy-D-xylulose 5-phosphate → 2 H2O + H+ + Pyridoxine 5-phosphate + phosphate  (cytoplasm)
   Genes: CDV25_RS05955

3. Pyridoxine biosynthesis glutamine amidotransferase, EC 2.4.2.-
   Glyceraldehyde 3-phosphate + L-glutamine + D-ribulose 5-phosphate(2-) → L-glutamate + 3 H2O + H+ + phosphate + Pyridoxal 5-phosphate  (cytoplasm)

4. O-Phospho-4-hydroxy-L-threonine:2-oxoglutarate aminotransferase, EC 2.6.1.52
   L-glutamate + 2-Oxo-3-hydroxy-4-phosphobutanoate ⇌ 2-Oxoglutarate + O-Phospho-4-hydroxy-L-threonine  (cytoplasm)
   Genes: CDV25_RS05440

5. 4-Hydroxy-L-threonine synthase, EC 4.2.3.1
   H2O + O-Phospho-4-hydroxy-L-threonine → 4-Hydroxy-L-threonine + phosphate  (cytoplasm)
   Genes: CDV25_RS09780

6. NAD-dependent threonine 4-phosphate dehydrogenase, EC 1.1.1.262
   NAD+ + O-Phospho-4-hydroxy-L-threonine ⇌ 2-Amino-3-oxo-4-phosphonooxybutyrate + H+ + NADH  (cytoplasm)
   Genes: CDV25_RS09830